One subsystem of EMBL GEMs Sphingomonas changbaiensis NBRC 104936, a genome-scale metabolic model of Sphingomonas changbaiensis NBRC 104936: 71 reactions and 41 genes.
The model file names no subsystems; reactions are grouped by the subsystem or pathway that their identifiers have in BiGG, VMH, KEGG or MetaCyc, so a group may be only a fragment of its pathway.

- AMP + ATP <=> 2 ADP in the cytosol. Adenylate kinase (EC 2.7.4.3), encoded by WP_046347158.1.
- AMP + GTP <=> ADP + GDP in the cytosol. Adentylate kinase (GTP) (EC 2.7.4.4), encoded by WP_046347158.1.
- ATP => CAMP + Diphosphate in the cytosol. Adenylate cyclase (EC 4.6.1.1), encoded by WP_046346890.1 and WP_052733707.1.
- CAMP + H2O => AMP + H+ in the cytosol. 3',5'-cyclic-nucleotide phosphodiesterase (EC 3.1.4.53), encoded by WP_046346787.1 or WP_046347919.1 or WP_052733679.1.
- ADPribose + H2O => AMP + 2 H+ + Alpha-D-Ribose 5-phosphate in the cytosol. ADPribose diphosphatase (EC 3.6.1.13), encoded by WP_046346942.1 or WP_046347925.1.
- AMP + H2O => Adenine + Alpha-D-Ribose 5-phosphate in the cytosol. AMP nucleosidase (EC 3.2.2.4), encoded by WP_046347446.1.
- Adenine + H+ + H2O => Hypoxanthine + Ammonium in the cytosol. Adenine deaminase (EC 3.5.4.2), encoded by WP_046347829.1 or WP_046348193.1.
- H2O + Hypoxanthine + NAD+ => H+ + NADH + Xanthine in the cytosol. Hypoxanthine dehydrogenase (EC 1.17.1.4), encoded by WP_046349217.1.
- H2O + NAD+ + Xanthine => H+ + NADH + Urate in the cytosol. Xanthine dehydrogenase (EC 1.17.1.4), encoded by WP_046349217.1.
- Deoxyinosine + Phosphate <=> 2-Deoxy-D-ribose 1-phosphate + Hypoxanthine in the cytosol. Purine-nucleoside phosphorylase (Deoxyinosine) (EC 2.4.2.4), no gene assigned.
- Deoxyuridine + Phosphate <=> 2-Deoxy-D-ribose 1-phosphate + Uracil in the cytosol. Deoxyuridine phosphorylase (EC 2.4.2.4), no gene assigned.
- Adenine + 5-Phospho-alpha-D-ribose 1-diphosphate => AMP + Diphosphate in the cytosol. Adenine phosphoribosyltransferase (EC 2.4.2.8), encoded by WP_046349640.1.
- ATP + H+ + H2O => ITP + Ammonium in the cytosol. ATP amine hydrolysis (spontaneous) (EC 3.5.4.18), spontaneous (no gene).
- AMP + ITP <=> ADP + IDP in the cytosol. Adentylate kinase (ITP), encoded by WP_046347158.1.
- H2O + ITP => H+ + IMP + Diphosphate in the cytosol. Nucleoside triphosphate pyrophosphorylase (itp) (EC 3.6.1.8), encoded by WP_046347012.1.
- Cytosine + H+ + H2O => Ammonium + Uracil in the cytosol. Cytosine deaminase (EC 3.5.4.1), encoded by WP_046348964.1.
- ATP + CMP <=> ADP + CDP in the cytosol. Cytidylate kinase (CMP) (EC 2.7.4.25), encoded by WP_046347747.1.
- ATP + CDP <=> ADP + CTP in the cytosol. Nucleoside-diphosphate kinase (ATP:CDP) (EC 2.7.4.6), encoded by WP_046347405.1.
- CTP + H2O => CMP + H+ + Diphosphate in the cytosol. Nucleoside triphosphate pyrophosphorylase (ctp) (EC 3.6.1.8), encoded by WP_046346942.1 or WP_046347373.1.
- CDP + Reduced thioredoxin => DCDP + H2O + Oxidized thioredoxin in the cytosol. Ribonucleoside-diphosphate reductase (CDP) (EC 1.17.4.1), encoded by WP_046347703.1.
- ATP + DCMP <=> ADP + DCDP in the cytosol. Cytidylate kinase (dCMP) (EC 2.7.4.25), encoded by WP_046347747.1.
- ATP + DCDP <=> ADP + DCTP in the cytosol. Nucleoside-diphosphate kinase (ATP:dCDP) (EC 2.7.4.6), encoded by WP_046347405.1.
- DCTP + H+ + H2O => DUTP + Ammonium in the cytosol. DCTP deaminase (EC 3.5.4.13), encoded by WP_046349498.1.
- DUTP + H2O => DUMP + H+ + Diphosphate in the cytosol. DUTP diphosphatase (EC 3.6.1.23), encoded by WP_046347035.1.
- DUMP + H2O => Deoxyuridine + Phosphate in the cytosol. 5'-nucleotidase (dUMP) (EC 3.1.3.89), encoded by WP_046347107.1.
- ATP + Deoxyuridine => ADP + DUMP + H+ in the cytosol. Deoxyuridine kinase (ATP:Deoxyuridine) (EC 2.7.1.21), encoded by WP_046349436.1.
- DUMP + 5,10-Methylenetetrahydrofolate => 7,8-Dihydrofolate + DTMP in the cytosol. Thymidylate synthase (EC 2.1.1.45), encoded by WP_046347733.1 or WP_046348899.1.
- ATP + DTMP <=> ADP + DTDP in the cytosol. DTMP kinase (EC 2.7.4.9), encoded by WP_084689373.1.
- ATP + DTDP <=> ADP + DTTP in the cytosol. Nucleoside-diphosphate kinase (ATP:dTDP) (EC 2.7.4.6), encoded by WP_046347405.1.
- DTTP + H2O => DTMP + H+ + Diphosphate in the cytosol. Nucleoside triphosphate pyrophosphorylase (dttp) (EC 3.6.1.19), encoded by WP_046347373.1.
- DTMP + H2O => Phosphate + Thymidine in the cytosol. 5'-nucleotidase (dTMP) (EC 3.1.3.89), encoded by WP_046347107.1.
- ATP + Thymidine => ADP + DTMP + H+ in the cytosol. Thymidine kinase (ATP:thymidine) (EC 2.7.1.21), encoded by WP_046349436.1.
- ATP + DUMP <=> ADP + DUDP in the cytosol. Uridylate kinase (dUMP) (EC 2.7.4.9), encoded by WP_046347747.1 or WP_084689373.1.
- ATP + DUDP <=> ADP + DUTP in the cytosol. Nucleoside-diphosphate kinase (ATP:dUDP) (EC 2.7.4.6), encoded by WP_046347405.1.
- DCTP + H2O => DCMP + H+ + Diphosphate in the cytosol. Nucleoside triphosphate pyrophosphorylase (dctp) (EC 3.6.1.65), encoded by WP_046346942.1 or WP_046347373.1.
- DCMP + H2O => Deoxycytidine + Phosphate in the cytosol. 5'-nucleotidase (dCMP) (EC 3.1.3.89), encoded by WP_046347107.1.
- Deoxycytidine + H+ + H2O => Deoxyuridine + Ammonium in the cytosol. Deoxycytidine deaminase (EC 3.5.4.5), encoded by WP_046349497.1.
- 2 GTP => 2 Diphosphate + Cyclic diguanosine monophosphate in the cytosol. Diguanylate cyclase, encoded by WP_046346891.1 or WP_046347370.1 or WP_046347707.1 or WP_046348576.1 or WP_052733675.1 or WP_084689447.1 or WP_084689483.1.
- GTP + H+ + H2O => Ammonium + XTP in the cytosol. GTP amine hydrolysis (spontaneous), spontaneous (no gene).
- H2O + XTP => H+ + Diphosphate + Xanthosine 5'-phosphate in the cytosol. Nucleoside triphosphate pyrophosphorylase (xtp) (EC 3.6.1.66), encoded by WP_046347012.1.
- H2O + 5-Phosphoguanylyl(3->5)guanosine => 2 GMP + H+ in the cytosol. Linear diguanylate phosphodiesterase, no gene assigned.
- ATP + GMP <=> ADP + GDP in the cytosol. Guanylate kinase (GMP:ATP) (EC 2.7.4.8), encoded by WP_046349207.1.
- GMP + H2O => Guanosine + Phosphate in the cytosol. 5'-nucleotidase (GMP) (EC 3.1.3.5), encoded by WP_046347107.1.
- ATP + Guanosine => ADP + GMP + H+ in the cytosol. Guanosine kinase (EC 2.7.1.73), no gene assigned.
- ATP + GDP <=> ADP + GTP in the cytosol. Nucleoside-diphosphate kinase (ATP:GDP) (EC 2.7.4.6), encoded by WP_046347405.1.
- ATP + UDP <=> ADP + UTP in the cytosol. Nucleoside-diphosphate kinase (ATP:UDP) (EC 2.7.4.6), encoded by WP_046347405.1.
- H2O + UTP => H+ + Diphosphate + UMP in the cytosol. Nucleoside triphosphate pyrophosphorylase (utp) (EC 3.6.1.8), encoded by WP_046347373.1.
- H2O + UMP => Phosphate + Uridine in the cytosol. 5'-nucleotidase (UMP) (EC 3.1.3.5), encoded by WP_046347107.1 or WP_046349135.1.
- ATP + UMP <=> ADP + UDP in the cytosol. UMP kinase (EC 2.7.4.4), encoded by WP_046347355.1 or WP_046347747.1.
- ATP + H+ + Nicotinate D-ribonucleotide <=> Deamino-NAD+ + Diphosphate in the cytosol. Nicotinate-nucleotide adenylyltransferase (EC 2.7.7.18), encoded by WP_046349614.1.
- CMP + H2O => Cytidine + Phosphate in the cytosol. 5'-nucleotidase (CMP) (EC 3.1.3.91), encoded by WP_046347107.1 or WP_046349135.1.
- Cytidine + H+ + H2O => Ammonium + Uridine in the cytosol. Cytidine deaminase (EC 3.5.4.5), encoded by WP_046349497.1.
- AMP + H2O => Adenosine + Phosphate in the cytosol. 5'-nucleotidase (AMP) (EC 3.1.3.5), encoded by WP_046347107.1.
- Adenosine + ATP => ADP + AMP + H+ in the cytosol. Adenosine kinase (EC 2.7.1.74), encoded by WP_046347158.1 or WP_046348804.1.
- GTP + H2O => GMP + H+ + Diphosphate in the cytosol. Nucleoside triphosphate pyrophosphorylase (gtp) (EC 3.6.1.8), encoded by WP_046346942.1 or WP_046347373.1.
- ATP + H2O => AMP + H+ + Diphosphate in the cytosol. Nucleoside triphosphate pyrophosphorylase (atp) (EC 3.6.1.8), encoded by WP_046347373.1.
- ADP + Reduced thioredoxin => DADP + H2O + Oxidized thioredoxin in the cytosol. Ribonucleoside-diphosphate reductase (ADP) (EC 1.17.4.1), encoded by WP_046347703.1.
- ATP + DAMP <=> ADP + DADP in the cytosol. Deoxyadenylate kinase (EC 2.7.4.3), encoded by WP_046347158.1.
- ATP + DADP <=> ADP + DATP in the cytosol. Nucleoside-diphosphate kinase (ATP:dADP) (EC 2.7.4.6), encoded by WP_046347405.1.
- DATP + H+ + H2O => DITP + Ammonium in the cytosol. DATP amine hydrolysis (spontaneous), spontaneous (no gene).
- DITP + H2O => DIMP + H+ + Diphosphate in the cytosol. Nucleoside triphosphate pyrophosphorylase (ditp) (EC 3.6.1.66), encoded by WP_046347012.1.
- DIMP + H2O => Deoxyinosine + Phosphate in the cytosol. 5'-nucleotidase (dIMP), encoded by WP_046347107.1.
- DATP + H2O => DAMP + H+ + Diphosphate in the cytosol. Nucleoside triphosphate pyrophosphorylase (datp) (EC 3.6.1.19), encoded by WP_046347373.1 or WP_046349676.1.
- DAMP + H2O => Deoxyadenosine + Phosphate in the cytosol. 5'-nucleotidase (dAMP) (EC 3.1.3.89), encoded by WP_046347107.1.
- GDP + Reduced thioredoxin => DGDP + H2O + Oxidized thioredoxin in the cytosol. Ribonucleoside-diphosphate reductase (GDP) (EC 1.17.4.1), encoded by WP_046347703.1.
- ATP + DGMP <=> ADP + DGDP in the cytosol. Deoxyguanylate kinase (dGMP:ATP) (EC 2.7.4.8), encoded by WP_046349207.1.
- ATP + DGDP <=> ADP + DGTP in the cytosol. Nucleoside-diphosphate kinase (ATP:dGDP) (EC 2.7.4.6), encoded by WP_046347405.1.
- DGTP + H2O => DGMP + H+ + Diphosphate in the cytosol. Nucleoside triphosphate pyrophosphorylase (dgtp) (EC 3.6.1.19), encoded by WP_046346942.1 or WP_046347373.1.
- DGMP + H2O => Deoxyguanosine + Phosphate in the cytosol. 5'-nucleotidase (dGMP) (EC 3.1.3.89), encoded by WP_046347107.1.
- DGTP + H2O => Deoxyguanosine + Inorganic triphosphate in the cytosol. Nucleoside triphosphate tripolyhydrolase (EC 3.1.5.1), encoded by WP_046348284.1.
- Reduced thioredoxin + UDP => DUDP + H2O + Oxidized thioredoxin in the cytosol. Ribonucleoside-diphosphate reductase (UDP) (EC 1.17.4.1), encoded by WP_046347703.1.

Subsystem: Nucleotide Salvage Pathway